One subsystem of Pseudomonas_syringae_pv._aesculi_str._2250_SEED_model (yw595/SEED), a genome-scale metabolic model of Pseudomonas amygdali pv. aesculi str. 2250: 12 reactions and 15 genes.
The model file names no subsystems; reactions are grouped by the subsystem or pathway that their identifiers have in BiGG, VMH, KEGG or MetaCyc, so a group may be only a fragment of its pathway.

reaction | equation | compartment | EC | gene rule | PMID
Nicotinamide amidohydrolase | H2O + Nicotinamide → NH3 + Niacin | cytosol | 3.5.1.19, 3.5.1.4 | peg.4688 | -
Nicotinate D-ribonucleotide:pyrophosphate phosphoribosyltransferase | PPi + Nicotinate ribonucleotide ⇌ H+ + PRPP + Niacin | cytosol | 2.4.2.11 | peg.438 | -
Nicotinate-nucleotide:pyrophosphate phosphoribosyltransferase | 2 H+ + PRPP + Quinolinate → CO2 + PPi + Nicotinate ribonucleotide | cytosol | 2.4.2.19 | peg.4840 | -
ATP:nicotinamide-nucleotide adenylyltransferase | ATP + Nicotinate ribonucleotide ⇌ PPi + Deamido-NAD | cytosol | 2.7.7.18 | peg.2330 | -
Deamino-NAD+:ammonia ligase (AMP-forming) | ATP + NH3 + Deamido-NAD → NAD + PPi + AMP | cytosol | 6.3.1.5, 6.3.5.1 | peg.439 | -
Nicotinate D-ribonucleotide phosphohydrolase | H2O + Nicotinate ribonucleotide → Phosphate + H+ + Nicotinate D-ribonucleoside | cytosol | 3.1.3.5 | peg.4048 | -
NADPH:NAD+ oxidoreductase (B-specific) | NAD + NADPH → NADH + NADP | cytosol | 1.6.1.2 | (peg.1975 and peg.1976 and peg.1977 and peg.1978) or (peg.2461) | -
L-aspartate oxidase | O2 + L-Aspartate → H2O2 + H+ + Iminoaspartate | cytosol | 1.4.3.16 | peg.3750 | -
quinolinate synthase | Glycerone-phosphate + Iminoaspartate → 2 H2O + Phosphate + H+ + Quinolinate | cytosol | 2.5.1.72 | peg.4866 | -
ATP:NAD+ 2'-phosphotransferase | ATP + NAD ⇌ NADP + ADP | cytosol | 2.7.1.23 | peg.4180 | -
ATP:N-ribosylnicotinamide 5'-phosphotransferase | ATP + N-Ribosylnicotinamide ⇌ ADP + Nicotinamide ribonucleotide | cytosol | 2.7.1.22 | peg.43 | -
Nicotinamide ribonucleotide phosphohydrolase | H2O + Nicotinamide ribonucleotide → Phosphate + H+ + N-Ribosylnicotinamide | cytosol | 3.1.3.5 | peg.4048 | -

Genes: peg.4866, peg.2330, peg.4688, peg.438, peg.1975, peg.1976, peg.1977, peg.1978, peg.2461, peg.43, peg.4840, peg.439, peg.3750, peg.4180, peg.4048

Subsystem: Nicotinate and nicotinamide metabolism